UMP biosynthesis via de novo pathway in Actinokineospora iranica

Class: Pyrimidine metabolism. Proteins placed by automatic annotation (unreviewed entries).

Sub-pathway: (S)-dihydroorotate from bicarbonate
Step 1 of 3: carbamoyl-phosphate synthase (glutamine-hydrolyzing) (EC 6.3.5.5); glutaminase (EC 3.5.1.2). Genes: carA (SAMN05216174_103384, A0A1G6NKE9)
  hydrogencarbonate + L-glutamine + 2 ATP + H2O = carbamoyl phosphate + L-glutamate + 2 ADP + phosphate + 2 H(+) [RHEA:18633]
  L-glutamine + H2O = L-glutamate + NH4(+) [RHEA:15889]
Step 1 of 3: carbamoyl-phosphate synthase (glutamine-hydrolyzing) (EC 6.3.5.5); carbamoyl-phosphate synthase (ammonia) (EC 6.3.4.16). Genes: carB (SAMN05216174_103385, A0A1G6NJ41)
  hydrogencarbonate + L-glutamine + 2 ATP + H2O = carbamoyl phosphate + L-glutamate + 2 ADP + phosphate + 2 H(+) [RHEA:18633]
  hydrogencarbonate + NH4(+) + 2 ATP = carbamoyl phosphate + 2 ADP + phosphate + 2 H(+) [RHEA:18029]
Step 2 of 3: aspartate carbamoyltransferase (EC 2.1.3.2). Genes: pyrB (SAMN05216174_103381, A0A1G6NI29)
  carbamoyl phosphate + L-aspartate = N-carbamoyl-L-aspartate + phosphate + H(+) [RHEA:20013]
Step 3 of 3: dihydroorotase (EC 3.5.2.3). Genes: pyrC (SAMN05216174_103382, A0A1G6NIG7)
  (S)-dihydroorotate + H2O = N-carbamoyl-L-aspartate + H(+) [RHEA:24296]

Sub-pathway: orotate from (S)-dihydroorotate (quinone route)
Step 1 of 1: dihydroorotate dehydrogenase (quinone) (EC 1.3.5.2). Genes: pyrD (SAMN05216174_101916, A0A1G6KHP7)
  (S)-dihydroorotate + a quinone = orotate + a quinol [RHEA:30187]

Sub-pathway: UMP from orotate
Step 1 of 2: orotate phosphoribosyltransferase (EC 2.4.2.10). Genes: pyrE (SAMN05216174_10583, A0A1G6Q3Z3)
  orotidine 5'-phosphate + diphosphate = orotate + 5-phospho-alpha-D-ribose 1-diphosphate [RHEA:10380]
Step 2 of 2: orotidine-5'-phosphate decarboxylase (EC 4.1.1.23). Genes: pyrF (SAMN05216174_103386, A0A1G6NKZ7)
  orotidine 5'-phosphate + H(+) = UMP + CO2 [RHEA:11596]
